# RNA processing > RNA modification > tRNA methylation > TRM6-TRM61 tRNA adenosine-methyltransferase complex > component TRM61

Organism: Marchantia polymorpha
Source: MapMan bin assignment (PLAZA 5.0)

Genes assigned to this bin (1):
- Mapoly0053s0094

Identifier: 16.5.7.1.1
Parent bin: RNA processing > RNA modification > tRNA methylation > TRM6-TRM61 tRNA adenosine-methyltransferase complex
